Organism: Sphingomonas suaedae. Proteins placed by automatic annotation (unreviewed entries).

Member: D-alanine--D-alanine ligase (EC 6.3.2.4). Genes: ddl (FPZ54_07530, A0A518REN0)
  2 D-alanine + ATP = D-alanyl-D-alanine + ADP + phosphate + H(+) [RHEA:11224]
Member: UDP-N-acetylmuramate dehydrogenase (EC 1.3.1.98). Genes: murB (FPZ54_07535, A0A518REP2)
  UDP-N-acetyl-alpha-D-muramate + NADP(+) = UDP-N-acetyl-3-O-(1-carboxyvinyl)-alpha-D-glucosamine + NADPH + H(+) [RHEA:12248]
Member: glutamate racemase (EC 5.1.1.3). Genes: murI (FPZ54_17165, A0A518RJD4)
  L-glutamate = D-glutamate [RHEA:12813]
Member: UDP-N-acetylmuramoyl-L-alanine--D-glutamate ligase (EC 6.3.2.9). Genes: murD (FPZ54_07560, A0A518REP5)
  UDP-N-acetyl-alpha-D-muramoyl-L-alanine + D-glutamate + ATP = UDP-N-acetyl-alpha-D-muramoyl-L-alanyl-D-glutamate + ADP + phosphate + H(+) [RHEA:16429]
Member: UDP-N-acetylglucosamine 1-carboxyvinyltransferase (EC 2.5.1.7). Genes: murA (FPZ54_10520, A0A518RG42)
  phosphoenolpyruvate + UDP-N-acetyl-alpha-D-glucosamine = UDP-N-acetyl-3-O-(1-carboxyvinyl)-alpha-D-glucosamine + phosphate [RHEA:18681]
Member: UDP-N-acetylmuramate--L-alanine ligase (EC 6.3.2.8). Genes: murC (FPZ54_07545, A0A518REN2)
  UDP-N-acetyl-alpha-D-muramate + L-alanine + ATP = UDP-N-acetyl-alpha-D-muramoyl-L-alanine + ADP + phosphate + H(+) [RHEA:23372]
Member: UDP-N-acetylmuramoyl-L-alanyl-D-glutamate--2,6-diaminopimelate ligase (EC 6.3.2.13). Genes: murE (FPZ54_07575, A0A518REK3)
  UDP-N-acetyl-alpha-D-muramoyl-L-alanyl-D-glutamate + meso-2,6-diaminopimelate + ATP = UDP-N-acetyl-alpha-D-muramoyl-L-alanyl-gamma-D-glutamyl-meso-2,6-diaminopimelate + ADP + phosphate + H(+) [RHEA:23676]
Member: peptidoglycan glycosyltransferase (EC 2.4.99.28). Genes: mtgA (FPZ54_01380, A0A518RBI9), rodA (FPZ54_03955, A0A518RCY4), FPZ54_12770 (A0A518RH80), FPZ54_14645 (A0A518RI68), pbpC (FPZ54_17370, A0A518RJJ4), FPZ54_18155 (A0A518RJY0)
  [GlcNAc-(1->4)-Mur2Ac(oyl-L-Ala-gamma-D-Glu-L-Lys-D-Ala-D-Ala)](n)-di-trans,octa-cis-undecaprenyl diphosphate + beta-D-GlcNAc-(1->4)-Mur2Ac(oyl-L-Ala-gamma-D-Glu-L-Lys-D-Ala-D-Ala)-di-trans,octa-cis-undecaprenyl diphosphate = [GlcNAc-(1->4)-Mur2Ac(oyl-L-Ala-gamma-D-Glu-L-Lys-D-Ala-D-Ala)](n+1)-di-trans,octa-cis-undecaprenyl diphosphate + di-trans,octa-cis-undecaprenyl diphosphate + H(+) [RHEA:23708]
Member: UDP-N-acetylmuramoyl-tripeptide--D-alanyl-D-alanine ligase (EC 6.3.2.10). Genes: murF (FPZ54_07570, A0A518REM7)
  D-alanyl-D-alanine + UDP-N-acetyl-alpha-D-muramoyl-L-alanyl-gamma-D-glutamyl-meso-2,6-diaminopimelate + ATP = UDP-N-acetyl-alpha-D-muramoyl-L-alanyl-gamma-D-glutamyl-meso-2,6-diaminopimeloyl-D-alanyl-D-alanine + ADP + phosphate + H(+) [RHEA:28374]
Member: phospho-N-acetylmuramoyl-pentapeptide-transferase (EC 2.7.8.13). Genes: mraY (FPZ54_07565, A0A518REM0)
  UDP-N-acetyl-alpha-D-muramoyl-L-alanyl-gamma-D-glutamyl-meso-2,6-diaminopimeloyl-D-alanyl-D-alanine + di-trans,octa-cis-undecaprenyl phosphate = di-trans,octa-cis-undecaprenyl diphospho-N-acetyl-alpha-D-muramoyl-L-alanyl-D-glutamyl-meso-2,6-diaminopimeloyl-D-alanyl-D-alanine + UMP [RHEA:28386]
Member: undecaprenyldiphospho-muramoylpentapeptide beta-N-acetylglucosaminyltransferase (EC 2.4.1.227). Genes: murG (FPZ54_07550, A0A518REJ6)
  di-trans,octa-cis-undecaprenyl diphospho-N-acetyl-alpha-D-muramoyl-L-alanyl-D-glutamyl-meso-2,6-diaminopimeloyl-D-alanyl-D-alanine + UDP-N-acetyl-alpha-D-glucosamine = di-trans,octa-cis-undecaprenyl diphospho-[N-acetyl-alpha-D-glucosaminyl-(1->4)]-N-acetyl-alpha-D-muramoyl-L-alanyl-D-glutamyl-meso-2,6-diaminopimeloyl-D-alanyl-D-alanine + UDP + H(+) [RHEA:31227]
Other members. Genes: FPZ54_04585 (A0A518RDB5), murJ (FPZ54_07195, A0A518REH6), FPZ54_07815 (A0A518REP3), FPZ54_12330 (A0A518RH27), FPZ54_12820 (A0A518RH88), FPZ54_19435 (A0A518RKK8)

Pathway: peptidoglycan biosynthesis (cell wall biogenesis) in Sphingomonas suaedae.
